Pathway: Homologous recombination - Kwoniella dendrophila
KEGG pathway kep03440
Organism: Kwoniella dendrophila (Eukaryotes > Fungi > Basidiomycetes > Tremellomycetes)
Derived from the reference map by orthology, which does not show that the pathway is active here.
Class: Genetic Information Processing > Replication and repair

## Interactions and regulation (reference wiring, genes placed by orthology)
* L201_007743 binds L201_003264.

## Genes
* L201_004772 (91095442): DNA replication licensing factor MCM5 [K02209; EC 5.6.2.3]
* L201_005930 (91096600): DNA replication licensing factor MCM7 [K02210; EC 5.6.2.3]
* L201_007484 (91098152): DNA replication licensing factor MCM4 [K02212; EC 5.6.2.3]
* L201_007821 (91098489): serine/threonine-protein kinase CHEK1 [K02216; EC 2.7.11.1]
* L201_000655 (91091327): DNA polymerase delta subunit 1 [K02327; EC 2.7.7.7]
* L201_000096 (91090768): DNA polymerase delta subunit 2 [K02328]
* L201_005316 (91095986): DNA replication licensing factor MCM2 [K02540; EC 5.6.2.3]
* L201_004531 (91095201): DNA replication licensing factor MCM3 [K02541; EC 5.6.2.3]
* L201_004697 (91095367): DNA replication licensing factor MCM6 [K02542; EC 5.6.2.3]
* L201_004660 (91095330): cell cycle checkpoint protein [K02830; EC 3.1.11.2]
* L201_001823 (91092495): DNA topoisomerase III [K03165; EC 5.6.2.1]
* L201_003115 (91093786): DNA polymerase delta subunit 3 [K03504]
* L201_002387 (91093059): DNA polymerase delta subunit 4 [K03505]
* L201_000935 (91091607): DNA repair protein RAD51 [K04482]
* L201_007314 (91097983): DNA repair protein RAD51 [K04482]
* L201_006107 (91096777): serine-protein kinase ATM [K04728; EC 2.7.11.1]
* L201_005598 (91096268): serine/threonine-protein kinase ATR [K06640; EC 2.7.11.1]
* L201_004687 (91095357): cell cycle checkpoint protein [K06662]
* L201_003689 (91094359): replication factor A1 [K07466]
* L201_005775 (91096445): DNA mismatch repair protein MLH1 [K08734]
* L201_000429 (91091101): DNA mismatch repair protein MSH6 [K08737]
* L201_007743 (91098411): breast cancer 2 susceptibility protein [K08775]
* L201_004810 (91095480): crossover junction endonuclease MUS81 [K08991; EC 3.1.22.-]
* L201_005692 (91096362): ubiquitin-conjugating enzyme E2 N [K10580; EC 2.3.2.23]
* L201_002443 (91093115): E3 ubiquitin-protein ligase RAD18 [K10627; EC 2.3.2.27]
* L201_006071 (91096741): ubiquitin-conjugating enzyme E2 variant [K10704]
* L201_004953 (91095623): replication factor A3 [K10740]
* L201_005679 (91096349): DNA replication ATP-dependent helicase/nuclease Dna2 [K10742; EC 5.6.2.3, 3.1.-.-]
* L201_006647 (91097316): DNA ligase 1 [K10747; EC 6.5.1.1, 6.5.1.6, 6.5.1.7]
* L201_004119 (91094789): RAD51-like protein 2 [K10870]
* L201_003604 (91094274): DNA repair and recombination protein RAD54 and RAD54-like protein [K10875; EC 5.6.2.-]
* L201_001007 (91091679): DNA repair and recombination protein RAD54B [K10877; EC 5.6.2.-]
* L201_003264 (91093934): 26 proteasome complex subunit DSS1 [K10881]
* L201_000214 (91090886): bloom syndrome protein [K10901; EC 5.6.2.4]
* L201_000991 (91091663): bloom syndrome protein [K10901; EC 5.6.2.4]
* L201_000384 (91091056): HUS1 checkpoint protein [K10903]
* L201_005550 (91096220): RecQ-mediated genome instability protein 1 [K10990]
* L201_008036 (91098704): cell cycle checkpoint control protein RAD9A [K10994; EC 3.1.11.2]
* L201_000058 (91090730): histone H2A [K11251]
* L201_000060 (91090732): histone H2A [K11251]
* L201_000536 (91091208): histone H2A [K11251]
* L201_001763 (91092435): sister chromatid cohesion protein PDS5 [K11267]
* L201_002791 (91093463): histone H1/5 [K11275]
* L201_007354 (91098023): ATP-dependent DNA helicase PIF1 [K15255; EC 5.6.2.3]
* L201_008131 (91098799): ATP-dependent DNA helicase PIF1 [K15255; EC 5.6.2.3]
* L201_000196 (91090868): holliday junction resolvase GEN1/YEN1 [K15338; EC 3.1.-.-]
* L201_003690 (91094360): E3 SUMO-protein ligase NSE2 [K22756; EC 2.3.2.-]
* L201_003724 (91094394): structural maintenance of chromosomes protein 5 [K22803]
* L201_000888 (91091560): non-structural maintenance of chromosomes element 1 [K22817; EC 2.3.2.27]
* L201_008056 (91098724): non-structural maintenance of chromosomes element 4 [K22825]
